Organism: Pseudorhodoplanes sinuspersici RIPI110, genome GCF_002119765.1 (Alphaproteobacteria); 6 of 9 orthologous groups of one pathway present.

- UbiA, 4-hydroxybenzoate polyprenyltransferase (COG0382; EC 2.5.1.39): CAK95_RS13435 (WP_086088374.1, 311 aa), CAK95_RS20820 (WP_086089653.1, 490 aa)
- UbiD, 3-polyprenyl-4-hydroxybenzoate decarboxylase catalytic subunit (COG0043; EC 4.1.1.98): CAK95_RS00795 (WP_086086097.1, 478 aa), CAK95_RS01170 (WP_086086166.1, 454 aa), CAK95_RS01410 (WP_210190728.1, 523 aa), CAK95_RS04470 (WP_086086844.1, 515 aa), CAK95_RS04980 (WP_086086933.1, 530 aa)
- UbiX, 3-polyprenyl-4-hydroxybenzoate decarboxylase partner subunit (COG0163; EC 2.5.1.129): CAK95_RS15055 (WP_086088638.1, 204 aa)
- UbiH, 2-polyprenyl-6-methoxyphenol hydroxylase (COG0654; EC 1.14.13.240): CAK95_RS00690 (WP_086086078.1, 535 aa), CAK95_RS01005 (WP_086086137.1, 385 aa), CAK95_RS01385 (WP_245303585.1, 400 aa), CAK95_RS01450 (WP_210190729.1, 555 aa), CAK95_RS01775 (WP_086086265.1, 399 aa), CAK95_RS04580 (WP_086091185.1, 558 aa), CAK95_RS07105 (WP_086087279.1, 394 aa), CAK95_RS08410 (WP_086087510.1, 451 aa), CAK95_RS08555 (WP_086087534.1, 407 aa), CAK95_RS08745 (WP_086087567.1, 417 aa), CAK95_RS09855 (WP_086087761.1, 418 aa), CAK95_RS09905 (WP_086087770.1, 781 aa), CAK95_RS10640 (WP_198343825.1, 537 aa), CAK95_RS11360 (WP_086088020.1, 555 aa), CAK95_RS12345 (WP_086088187.1, 400 aa), CAK95_RS12380 (WP_183044252.1, 408 aa), CAK95_RS14025 (WP_086088471.1, 385 aa), CAK95_RS14180 (WP_086088499.1, 404 aa), CAK95_RS14970 (WP_086088625.1, 378 aa), CAK95_RS15770 (WP_157699641.1, 555 aa), CAK95_RS16160 (WP_086088834.1, 411 aa), CAK95_RS16650 (WP_086088916.1, 410 aa), CAK95_RS16845 (WP_086088951.1, 392 aa), CAK95_RS16920 (WP_086088962.1, 414 aa), CAK95_RS17835 (WP_086089130.1, 557 aa), CAK95_RS18550 (WP_086089258.1, 399 aa), CAK95_RS19270 (WP_086089386.1, 537 aa), CAK95_RS20020 (WP_183044161.1, 534 aa), CAK95_RS20510 (WP_086089599.1, 402 aa), CAK95_RS20685 (WP_086089629.1, 397 aa), CAK95_RS22300 (WP_086089919.1, 394 aa), CAK95_RS23560 (WP_086090131.1, 400 aa), CAK95_RS24885 (WP_086090361.1, 388 aa), CAK95_RS25345 (WP_086090440.1, 390 aa), CAK95_RS27340 (WP_086091694.1, 375 aa), CAK95_RS27615 (WP_086090883.1, 395 aa), CAK95_RS27685 (WP_086090895.1, 400 aa), CAK95_RS28770 (WP_086091075.1, 376 aa)
- AarF, Probable protein kinase of UbiI (COG0661): CAK95_RS11050 (WP_086087965.1, 523 aa), CAK95_RS28415 (WP_086091019.1, 453 aa)
- UbiG, 2-polyprenyl-6-hydroxyphenol methylase (COG2227; EC 2.1.1.222): CAK95_RS04625 (WP_086086872.1, 262 aa), CAK95_RS10405 (WP_086087856.1, 248 aa), CAK95_RS10740 (WP_157699589.1, 221 aa), CAK95_RS10745 (WP_147413627.1, 317 aa), CAK95_RS10810 (WP_086087926.1, 431 aa), CAK95_RS17695 (WP_157699662.1, 300 aa), CAK95_RS20260 (WP_086089559.1, 265 aa), CAK95_RS22565 (WP_157699704.1, 262 aa), CAK95_RS26820 (WP_157699757.1, 254 aa), CAK95_RS26865 (WP_245303915.1, 844 aa), CAK95_RS26900 (WP_086090749.1, 319 aa), CAK95_RS26910 (WP_157699760.1, 236 aa), CAK95_RS26930 (WP_086090755.1, 254 aa), CAK95_RS26990 (WP_147413566.1, 495 aa), CAK95_RS28440 (WP_086091023.1, 782 aa)
Not found in this genome: UbiC (COG3161), COQ7 (COG2941), COQ4 (COG5031)

Pathway or system: Ubiquinone biosynthesis.
